Organism: Lotus japonicus
Source: MapMan bin assignment (PLAZA 5.0)

Genes assigned to this bin (5):
Lj2g0014050, Lj2g0016414, Lj2g0022832, Lj2g0024103, Lj2g0026621

MapMan bin: RNA biosynthesis > RNA polymerase II-dependent transcription > transcription co-activation > MEDIATOR complex > other components > component MED25
Identifier: 15.3.4.4.5.1
Parent bin: RNA biosynthesis > RNA polymerase II-dependent transcription > transcription co-activation > MEDIATOR complex > other components
